Lipoate biosynthesis in Salinivibrio kushneri AL184

Genome GCF_005280275.1 (Gammaproteobacteria); 3 of 3 orthologous groups present.

- LipA, Lipoate synthase (COG0320; EC 2.8.1.8): FCN78_RS03660 (WP_069361130.1, 321 aa)
- LipB, Lipoate-protein ligase B (COG0321; EC 2.3.1.181): FCN78_RS03665 (WP_069361129.1, 218 aa)
- LplA, Lipoate-protein ligase A (COG0095; EC 6.3.1.20): FCN78_RS06495 (WP_077658626.1, 342 aa), FCN78_RS15505 (WP_077659743.1, 246 aa)
